Pathway: Starch and sucrose metabolism - Mycolicibacterium alvei
KEGG pathway malv00500
Organism: Mycolicibacterium alvei (Prokaryotes > Bacteria > Actinomycetota > Mycolicibacterium)
Derived from the reference map by orthology, which does not show that the pathway is active here.
Only part of this genome's gene assignments is listed here.
Class: Metabolism > Carbohydrate metabolism

[Glycogen biosynthesis, glucose-1P => glycogen/starch (module M00854, complete in this genome)]
1. D-Glucose 1-phosphate => UDP-glucose. UTP + D-Glucose 1-phosphate <=> Diphosphate + UDP-glucose (R00289, EC 2.7.7.9). Catalysed by UTP--glucose-1-phosphate uridylyltransferase: MALV_39830, galU (MALV_46620).
2. UDP-glucose => Amylose. UDP-glucose + Amylose <=> UDP + Amylose (R00292, EC 2.4.1.11). Catalysed by glycogen synthase: MALV_16120.
3. From the substrate of step 1: D-Glucose 1-phosphate => ADP-glucose. ATP + D-Glucose 1-phosphate <=> Diphosphate + ADP-glucose (R00948, EC 2.7.7.27). Catalysed by glucose-1-phosphate adenylyltransferase: glgC (MALV_49760).
4. ADP-glucose => Amylose. Reaction R02421.
5. Amylose <=> Starch (R02110, EC 2.4.1.18). Catalysed by 1,4-alpha-glucan branching enzyme: glgB (MALV_51260); 1,4-alpha-glucan branching enzyme: MALV_16110.

[Trehalose biosynthesis, D-glucose-1P => trehalose (module M00565, partly present)]
1. D-Glucose 1-phosphate => ADP-glucose. Reaction R00948 (glgC), as in step 3 of module M00854.
2. ADP-glucose => Amylose. Reaction R02421.
3. Amylose => Starch. Reaction R02110 (glgB, MALV_16110), as in step 5 of module M00854.
4. Starch => Maltodextrin. Starch + n H2O <=> (n+1) Maltodextrin (R11261, EC 3.2.1.68). Catalysed by isoamylase: glgX (MALV_09560).
5. Maltodextrin <=> 1-alpha-D-[(1->4)-alpha-D-Glucosyl](n-1)-alpha-D-glucopyranoside (R01824, EC 5.4.99.15). Catalysed by (1->4)-alpha-D-glucan 1-alpha-D-glucosylmutase: treY (MALV_09570).
6. 1-alpha-D-[(1->4)-alpha-D-Glucosyl](n-1)-alpha-D-glucopyranoside => alpha,alpha-Trehalose. 1-alpha-D-[(1->4)-alpha-D-Glucosyl](n-1)-alpha-D-glucopyranoside + H2O <=> alpha,alpha-Trehalose + Maltodextrin (R11256, EC 3.2.1.141). Catalysed by maltooligosyltrehalose trehalohydrolase: treZ (MALV_09580).

[Glycogen degradation, glycogen => glucose-6P (module M00855, partly present)]
1. Starch => D-Glucose 1-phosphate. Starch + Orthophosphate <=> Amylose + D-Glucose 1-phosphate (R02111, EC 2.4.1.1). Catalysed by glycogen phosphorylase: MALV_51280; 4-alpha-glucanotransferase: malQ (MALV_05830).
2. D-Glucose 1-phosphate <=> D-Glucose 6-phosphate (R08639, EC 5.4.2.2). Catalysed by phosphoglucomutase: pgm (MALV_17640).

[Further reactions]
* D-Glucose => D-Glucose 6-phosphate. ATP + D-Glucose <=> ADP + D-Glucose 6-phosphate (R00299, EC 2.7.1.2). Catalysed by glucokinase: MALV_24700.
* alpha,alpha-Trehalose => D-Glucose. alpha,alpha-Trehalose + H2O <=> 2 D-Glucose (R00010, EC 3.2.1.28). Catalysed by alpha,alpha-trehalase: MALV_00590, MALV_19710.
* D-Glucose 6-phosphate <=> D-Fructose 6-phosphate (R00771, EC 5.3.1.9). Catalysed by glucose-6-phosphate isomerase: pgi (MALV_45990).
* UDP-glucose + D-Glucose 6-phosphate => alpha,alpha'-Trehalose 6-phosphate. UDP-glucose + alpha-D-Glucose 6-phosphate <=> UDP + alpha,alpha'-Trehalose 6-phosphate (R02737, EC 2.4.1.15). Catalysed by trehalose 6-phosphate synthase: otsA (MALV_43270).
* alpha,alpha'-Trehalose 6-phosphate => alpha,alpha-Trehalose. alpha,alpha'-Trehalose 6-phosphate + H2O <=> alpha,alpha-Trehalose + Orthophosphate (R02778, EC 3.1.3.12). Catalysed by trehalose 6-phosphate phosphatase: otsB (MALV_42060).
* alpha,alpha-Trehalose => alpha,alpha'-Trehalose 6-phosphate. alpha,alpha-Trehalose + Protein N(pi)-phospho-L-histidine <=> alpha,alpha'-Trehalose 6-phosphate + Protein histidine (R02780, EC 2.7.1.201). Catalysed by sugar PTS system EIIA component: MALV_17740.
* D-Glucose 1-phosphate + ADP-glucose => alpha-Maltose 1-phosphate. ADP-glucose + D-Glucose 1-phosphate <=> ADP + alpha-Maltose 1-phosphate (R11530, EC 2.4.1.342). Catalysed by alpha-maltose-1-phosphate synthase: MALV_49750.
* alpha-Maltose 1-phosphate => Amylose. alpha-Maltose 1-phosphate + Amylose(n) <=> Orthophosphate + Amylose(n+2) (R09994, EC 2.4.99.16). Catalysed by starch synthase (maltosyl-transferring): glgE (MALV_51270).
* Cellobiose => D-Glucose. Cellobiose + H2O <=> 2 D-Glucose (R00306, EC 3.2.1.21). Catalysed by beta-glucosidase: MALV_14570.
* Cellulose => Cellodextrin. Cellulose + H2O <=> Cellulose + Cellodextrin (R11307, EC 3.2.1.4). Catalysed by endoglucanase: MALV_31930.
* Cellodextrin => Cellobiose + D-Glucose. Cellodextrin + (n-2) H2O <=> (n-2) D-Glucose + Cellobiose (R02887, EC 3.2.1.21). Catalysed by beta-glucosidase: MALV_14570.
* Cellodextrin <=> Cellobiose (R11308, EC 3.2.1.4). Catalysed by endoglucanase: MALV_31930.
* Starch <=> Dextrin + Maltose (R02112, EC 3.2.1.1, 3.2.1.133). Catalysed by cyclomaltodextrinase / maltogenic alpha-amylase / neopullulanase: MALV_06570; maltose alpha-D-glucosyltransferase / alpha-amylase: treS (MALV_37630).
* Maltose => D-Glucose. Maltose + H2O <=> 2 D-Glucose (R00028, EC 3.2.1.20). Catalysed by alpha-glucosidase: MALV_54530.
* Maltose <=> alpha,alpha-Trehalose (R01557, EC 5.4.99.16). Catalysed by maltose alpha-D-glucosyltransferase / alpha-amylase: treS.
* Maltose => Maltose 6'-phosphate. Protein N(pi)-phospho-L-histidine + Maltose <=> Protein histidine + Maltose 6'-phosphate (R04111, EC 2.7.1.208). Catalysed by sugar PTS system EIIA component: MALV_17740.
* Maltose => D-Glucose + Amylose. Amylose + n D-Glucose <=> n Maltose (R05196, EC 2.4.1.25). Catalysed by 4-alpha-glucanotransferase: malQ.
* Maltose => alpha-Maltose 1-phosphate. ATP + Maltose <=> ADP + alpha-Maltose 1-phosphate (R09945, EC 2.7.1.175). Catalysed by maltokinase: mak (MALV_37640).
* Cyclomaltodextrin => Maltodextrin. Cyclomaltodextrin + H2O <=> Maltodextrin (R03122, EC 3.2.1.54). Catalysed by cyclomaltodextrinase / maltogenic alpha-amylase / neopullulanase: MALV_06570.
* Maltodextrin => Maltose. Maltodextrin + H2O <=> Maltose (R11262, EC 3.2.1.1, 3.2.1.133). Catalysed by cyclomaltodextrinase / maltogenic alpha-amylase / neopullulanase: MALV_06570; maltose alpha-D-glucosyltransferase / alpha-amylase: treS.
* Sucrose => D-Glucose + D-Fructose. Sucrose + H2O <=> D-Fructose + D-Glucose (R00801, EC 3.2.1.20). Catalysed by alpha-glucosidase: MALV_54530.
* D-Fructose => D-Fructose 6-phosphate. ATP + D-Fructose <=> ADP + D-Fructose 6-phosphate (R00760, EC 2.7.1.4). Catalysed by fructokinase: MALV_45820.
* beta-D-Glucoside => D-Glucose. beta-D-Glucoside + H2O <=> D-Glucose + ROH (R03527, EC 3.2.1.21). Catalysed by beta-glucosidase: MALV_14570.

[Modules complete in this genome]
* Glycogen biosynthesis, glucose-1P => glycogen/starch (M00854)
